Lipoprotein biosynthesis (signal peptide cleavage) in Prevotella brunnea

Class: Protein modification. Proteins placed by automatic annotation (unreviewed entries).

Other members. Genes: lspA (ETF27_05135, A0A5C8GN83)
